Phospholipid metabolism in Streptomyces olivochromogenes

Class: Lipid metabolism. Proteins placed by automatic annotation (unreviewed entries).

Member: CDP-diacylglycerol--glycerol-3-phosphate 1-phosphatidyltransferase (EC 2.7.8.5). Genes: SO3561_05104 (A0A250VHJ7)
  a CDP-1,2-diacyl-sn-glycerol + sn-glycerol 3-phosphate = a 1,2-diacyl-sn-glycero-3-phospho-(1'-sn-glycero-3'-phosphate) + CMP + H(+) [RHEA:12593]
Other members. Genes: SO3561_06145 (A0A250VKM3)
